A KEGG organism pathway
Organism: Rhynchophorus ferrugineus (red palm weevil) (Eukaryotes > Animals > Insects > Coleoptera)
Genes are placed on KEGG's reference pathway by orthology. The organism may not use every step.

## Interactions and regulation (reference wiring, genes placed by orthology)
  Key: -> activation, -| inhibition, => induced expression, =| repressed expression, --- binding, -+- dissociation, ..> indirect effect, -/- lost interaction, ... state change.
  Acetylcholine -> mAChR-A/mAChR-B
  L-Adrenaline/L-Noradrenaline -> 143193470 [ADRA1B]
  Dopamine -> Dop1R1/Dop2R/Dop1R2
  N-Acetylaspartylglutamate -> Nmdar1/143199482 [GRIN3A]
  4-Aminobutanoate -> Rdl/Lcch3/143204816 [GABRA]
  Acetylcholine -> nAChRa9
  Serotonin -> 5-HT2B/5-HT2A/5-HT7
  L-Glutamate -> GluRIB/Nmdar1/143199482 [GRIN3A]
  L-Aspartate -> GluRIB/Nmdar1/143199482 [GRIN3A]
  L-Cysteate -> GluRIB/Nmdar1/143199482 [GRIN3A]
  L-Homocysteic acid -> GluRIB/Nmdar1/143199482 [GRIN3A]
  Gpa2/Gpb5 -> 143200986 [TSHR]
  Melatonin -> 143203934 [MTNR1B]
  L-Glutamate/L-Aspartate/L-Cysteate -> mGluR/143190697 [GRM5]
  Adenosine -> AdoR
  4-Aminobutanoate -> GABA-B-R1/GABA-B-R2/GABA-B-R3
  Progesterone -> MSBP
  Progesterone -> MSBP

## Genes
  mAChR-A (143191917): muscarinic acetylcholine receptor M3 [K04131]
  mAChR-B (143195944): muscarinic acetylcholine receptor M3 [K04131]
  143193470: adrenergic receptor alpha-1B [K04136]
  Dop1R1 (143200092): dopamine receptor D1 [K04144]
  Dop2R (143204490): dopamine receptor D2 [K04145]
  Dop1R2 (143196310): dopamine receptor D1-like [K04148]
  5-HT2B (143201997): 5-hydroxytryptamine receptor 2 [K04157]
  5-HT2A (143202012): 5-hydroxytryptamine receptor 2 [K04157]
  5-HT7 (143199384): 5-hydroxytryptamine receptor 7 [K04163]
  143204746: cholecystokinin receptor-like isoform X1 [K04194]
  143198879: neurotensin receptor 1 [K04211]
  ITR (143194970): arginine vasopressin receptor 1A [K04226]
  143200605: hypocretin (orexin) receptor 2 [K04239]
  143200986: follicle-stimulating hormone receptor-like [K04249]
  AdoR (143199949): adenosine receptor A2a [K04266]
  143203934: melatonin receptor type 1B [K04286]
  143199628: corticotropin releasing hormone receptor 1 [K04578]
  143190697: metabotropic glutamate receptor 5 [K04604]
  mGluR (143197308): metabotropic glutamate receptor 3 [K04606]
  GABA-B-R1 (143191201): gamma-aminobutyric acid type B receptor [K04615]
  GABA-B-R2 (143193507): gamma-aminobutyric acid type B receptor [K04615]
  GABA-B-R3 (143205137): gamma-aminobutyric acid type B receptor [K04615]
  nAChRa9 (143200831): nicotinic acetylcholine receptor alpha-2 [K04804]
  143204816: gamma-aminobutyric acid receptor subunit alpha [K05175]
  Rdl (143204105): gamma-aminobutyric acid receptor subunit beta [K05181]
  Lcch3 (143205315): gamma-aminobutyric acid receptor subunit beta [K05181]
  GluRIB (143204096): glutamate receptor 3 [K05199]
  Nmdar1 (143190890): glutamate receptor ionotropic, NMDA 1 [K05208]
  143199482: glutamate receptor ionotropic, NMDA 3A [K05213]
  MSBP (143193408): (RefSeq) membrane steroid binding protein [K17278]
  Gpa2 (143199917): glycoprotein hormone alpha-2 [K25483]
  Gpb5 (143200361): glycoprotein hormone beta-5 [K25484]

The pathway described above: Neuroactive ligand-receptor interaction - Rhynchophorus ferrugineus (red palm weevil)
KEGG pathway rfg04080
Class: Environmental Information Processing > Signaling molecules and interaction
